Path2Models BMID000000142314: Alanine, aspartate and glutamate metabolism
Organism: Candidatus Methylomirabilis oxyfera
22 reactions and 17 genes.
The model assigns no subsystems; reactions are grouped by the KEGG pathway of their KEGG reaction, so a group may be only a fragment of its pathway. Arrows are two-way because the pipeline did not curate directions.

1. 5-phosphoribosylamine:diphosphate phospho-alpha-D-ribosyltransferase (glutamate-amidating), EC 2.4.2.14
   H2O + L-glutamine zwitterion + 5-phosphoribosyl diphosphate <-> diphosphate(3-) + 5-phosphonato-D-ribosylaminium(1-) + L-glutamate  (intracellular)
   Genes: DAMO_1501

2. hydrogen-carbonate:L-glutamine amido-ligase (ADP-forming, carbamate-phosphorylating), EC 6.3.5.5
   H2O + 2 ATP + L-glutamine zwitterion + bicarbonate <-> 2 H(+) + carbamoyl phosphate(2-) + 2 ADP + L-glutamate + phosphate  (intracellular)
   Genes: DAMO_2140 or DAMO_2142

3. carbamoyl-phosphate:L-aspartate carbamoyltransferase, EC 2.1.3.2
   H(+) + N-carbamoyl-L-aspartate(2-) + phosphate <-> carbamoyl phosphate(2-) + L-aspartate(1-)  (intracellular)
   Genes: DAMO_2138

4. IMP:L-aspartate ligase (GDP-forming), EC 6.3.4.4
   H(+) + IMP(2-) + L-aspartate(1-) + GTP <-> 2 H(+) + GDP(2-) + N(6)-(1,2-dicarboxylatoethyl)-AMP(4-) + phosphate  (intracellular)
   Genes: DAMO_3102

5. N6-(1,2-dicarboxyethyl)AMP AMP-lyase (fumarate-forming), EC 4.3.2.2
   AMP + fumarate(2-) <-> N(6)-(1,2-dicarboxylatoethyl)-AMP(4-)  (intracellular)
   Genes: DAMO_0583

6. L-Aspartic acid:oxygen oxidoreductase (deaminating), EC 1.4.3.15, 1.4.3.16, 1.4.3.2
   H2O + dioxygen + L-aspartate(1-) <-> NH4(+) + hydrogen peroxide + oxaloacetate  (intracellular)
   Genes: DAMO_2600

7. L-Aspartate ammonia-lyase, EC 3.5.1.38, 4.3.1.1
   NH4(+) + fumarate(2-) <-> L-aspartate(1-)  (intracellular)
   Genes: DAMO_2471

8. L-Aspartate:2-oxoglutarate aminotransferase, EC 2.6.1.1
   oxaloacetate + L-glutamate <-> 2-oxoglutarate + L-aspartate(1-)  (intracellular)
   Genes: DAMO_1388

9. L-Glutamate:NADP+ oxidoreductase (transaminating), EC 1.4.1.13
   H(+) + 2-oxoglutarate + L-glutamine zwitterion + NADPH <-> NADP(+) + 2 L-glutamate  (intracellular)
   Genes: DAMO_0866 or DAMO_2587 or DAMO_1388 or DAMO_2187

10. L-glutamate:NAD+ oxidoreductase (transaminating), EC 1.4.1.14
   H(+) + NADH(2-) + 2-oxoglutarate + L-glutamine zwitterion <-> NAD(+) + 2 L-glutamate  (intracellular)
   Genes: DAMO_0866 or DAMO_2587 or DAMO_1388 or DAMO_2187

11. L-glutamate:NAD+ oxidoreductase (deaminating), EC 1.4.1.2, 1.4.1.3, 1.4.1.4
   H2O + NAD(+) + L-glutamate <-> H(+) + NADH(2-) + NH4(+) + 2-oxoglutarate  (intracellular)
   Genes: DAMO_2187 or DAMO_0866 or DAMO_1388 or DAMO_2587

12. L-Glutamate:NADP+ oxidoreductase (deaminating), EC 1.4.1.13, 1.4.1.2, 1.4.1.3, 1.4.1.4
   H2O + NADP(+) + L-glutamate <-> H(+) + NH4(+) + 2-oxoglutarate + NADPH  (intracellular)
   Genes: DAMO_2187 or DAMO_0866 or DAMO_1388 or DAMO_2587

13. L-Alanine:2-oxoglutarate aminotransferase, EC 2.6.1.2
   pyruvate + L-glutamate <-> 2-oxoglutarate + L-alanine zwitterion  (intracellular)
   Genes: DAMO_3141 or DAMO_1388

14. L-Alanine:NAD+ oxidoreductase (deaminating), EC 1.4.1.1
   H2O + L-alanine zwitterion + NAD(+) <-> H(+) + NADH(2-) + NH4(+) + pyruvate  (intracellular)
   Genes: DAMO_3141

15. L-Glutamate:ammonia ligase (ADP-forming), EC 6.3.1.2
   H(+) + L-glutamine zwitterion + ADP + phosphate <-> NH4(+) + ATP + L-glutamate  (intracellular)
   Genes: DAMO_1055

16. L-glutamine:D-fructose-6-phosphate isomerase (deaminating), EC 2.6.1.16
   L-glutamine zwitterion + beta-D-fructofuranose 6-phosphate(2-) <-> 2-ammonio-2-deoxy-D-glucopyranose 6-phosphate(1-) + L-glutamate  (intracellular)
   Genes: DAMO_1991

17. L-Glutamine amidohydrolase, EC 1.4.1.13, 1.4.7.1, 3.5.1.2, 3.5.1.38, 4.3.3.6, 6.3.5.4, 6.3.5.5
   H2O + L-glutamine zwitterion <-> NH4(+) + L-glutamate  (intracellular)
   Genes: DAMO_1055

18. L-aspartate:L-glutamine amido-ligase (AMP-forming), EC 6.3.5.4
   H2O + ATP + L-glutamine zwitterion + L-aspartate(1-) <-> H(+) + diphosphate(3-) + AMP + L-asparagine zwitterion + L-glutamate  (intracellular)
   Genes: DAMO_0866 or DAMO_2587

19. L-Citrulline:L-aspartate ligase (AMP-forming), EC 6.3.4.5
   H(+) + diphosphate(3-) + AMP + (N(omega)-L-arginino)succinate(1-) <-> L-citrulline zwitterion + ATP + L-aspartate(1-)  (intracellular)
   Genes: DAMO_0085

20. L-alanine:oxaloacetate aminotransferase, EC 2.6.1.12
   pyruvate + L-aspartate(1-) <-> L-alanine zwitterion + oxaloacetate  (intracellular)
   Genes: DAMO_3141

21. L-Alanine:glyoxylate aminotransferase, EC 2.6.1.44
   pyruvate + glycine <-> L-alanine zwitterion + glyoxylate  (intracellular)
   Genes: DAMO_3141

22. 2-(Nomega-L-arginino)succinate arginine-lyase (fumarate-forming), EC 4.3.2.1
   L-argininium(1+) + fumarate(2-) <-> (N(omega)-L-arginino)succinate(1-)  (intracellular)
   Genes: DAMO_0086

Genes: DAMO_1501, DAMO_0583, DAMO_3102, DAMO_2140, DAMO_2142, DAMO_2138, DAMO_2600, DAMO_1388, DAMO_0085, DAMO_2471, DAMO_0086, DAMO_3141, DAMO_0866, DAMO_2587, DAMO_2187, DAMO_1055, DAMO_1991